Organism: Chlamydomonas reinhardtii
Source: MapMan bin assignment (MapMan 3, JGI v5.5)

Genes assigned to this bin (2):
- CHLRE_16g678200v5 (uncharacterized protein)
- CHLRE_04g216100v5 (lactoylglutathione lyase)

MapMan bin: biodegradation of xenobiotics > lactoylglutathione lyase;amino acid metabolism > degradation > aspartate family > threonine
Parent bin: biodegradation of xenobiotics > lactoylglutathione lyase;amino acid metabolism > degradation > aspartate family
